Organism: Flagellimonas hadalis. Proteins placed by automatic annotation (unreviewed entries).

Sub-pathway: menaquinol from 1,4-dihydroxy-2-naphthoate
Step 1 of 2: 1,4-dihydroxy-2-naphthoate polyprenyltransferase (EC 2.5.1.74). Genes: menA (FOT42_001195, A0A5N5IST0)
  an all-trans-polyprenyl diphosphate + 1,4-dihydroxy-2-naphthoate + H(+) = a 2-demethylmenaquinol + CO2 + diphosphate [RHEA:26478]
Step 2 of 2: demethylmenaquinone methyltransferase (EC 2.1.1.163). Genes: ubiE (FOT42_013010, A0A5N5J1L0)
  a 2-demethylmenaquinol + S-adenosyl-L-methionine = a menaquinol + S-adenosyl-L-homocysteine + H(+) [RHEA:42640]

Not placed at a step:
Member: 2-succinyl-5-enolpyruvyl-6-hydroxy-3-cyclohexene-1-carboxylic-acid synthase (EC 2.2.1.9). Genes: menD (FOT42_001175, A0A5N5IY26)
  isochorismate + 2-oxoglutarate + H(+) = 5-enolpyruvoyl-6-hydroxy-2-succinyl-cyclohex-3-ene-1-carboxylate + CO2 [RHEA:25593]
Member: 1,4-dihydroxy-2-naphthoyl-CoA synthase (EC 4.1.3.36). Genes: menB (FOT42_002165, A0A5N5IYP6)
  2-succinylbenzoyl-CoA + H(+) = 1,4-dihydroxy-2-naphthoyl-CoA + H2O [RHEA:26562]

Pathway: menaquinone biosynthesis (quinol/quinone metabolism) in Flagellimonas hadalis.
